N(7)-methylguanine-tRNA biosynthesis in Leifsonia aquatica

Class: tRNA modification. Proteins placed by automatic annotation (unreviewed entries).

Member: tRNA (guanine(46)-N(7))-methyltransferase (EC 2.1.1.33). Genes: trmB (FHX33_000629, A0A7W4UTP4)
  guanosine(46) in tRNA + S-adenosyl-L-methionine = N(7)-methylguanosine(46) in tRNA + S-adenosyl-L-homocysteine [RHEA:42708]
